L-tryptophan biosynthesis in Fulvimarina manganoxydans

Class: Amino-acid biosynthesis. Proteins placed by automatic annotation (unreviewed entries).

Sub-pathway: L-tryptophan from chorismate
Step 1 of 5: anthranilate synthase (EC 4.1.3.27). Genes: SAMN06297251_12549 (A0A1W2EH57)
  chorismate + L-glutamine = anthranilate + pyruvate + L-glutamate + H(+) [RHEA:21732]
Step 2 of 5: anthranilate phosphoribosyltransferase (EC 2.4.2.18). Genes: trpD (SAMN06297251_11675, A0A1W2DNL2)
  N-(5-phospho-beta-D-ribosyl)anthranilate + diphosphate = 5-phospho-alpha-D-ribose 1-diphosphate + anthranilate [RHEA:11768]
Step 3 of 5: phosphoribosylanthranilate isomerase (EC 5.3.1.24). Genes: trpF (SAMN06297251_103276, A0A1W2A0L4)
  N-(5-phospho-beta-D-ribosyl)anthranilate = 1-(2-carboxyphenylamino)-1-deoxy-D-ribulose 5-phosphate [RHEA:21540]
Step 4 of 5: indole-3-glycerol-phosphate synthase (EC 4.1.1.48). Genes: trpC (SAMN06297251_11676, A0A1W2DNI3)
  1-(2-carboxyphenylamino)-1-deoxy-D-ribulose 5-phosphate + H(+) = (1S,2R)-1-C-(indol-3-yl)glycerol 3-phosphate + CO2 + H2O [RHEA:23476]
Step 5 of 5: tryptophan synthase (EC 4.2.1.20). Genes: trpB (SAMN06297251_103277, A0A1W2A0M9), trpA (SAMN06297251_103279, A0A1W2A0S0)
  (1S,2R)-1-C-(indol-3-yl)glycerol 3-phosphate + L-serine = D-glyceraldehyde 3-phosphate + L-tryptophan + H2O [RHEA:10532]
